Propanoate degradation in Arcanobacterium buesumense

Class: Organic acid metabolism. Proteins placed by automatic annotation (unreviewed entries).

Member: aconitate hydratase (EC 4.2.1.3). Genes: acnA (HC352_03770, A0A6H2EKE7)
  citrate = D-threo-isocitrate [RHEA:10336]
